One subsystem of KBase model GCF_000265525.1, a genome-scale metabolic model of Thermococcus cleftensis: 9 reactions and 3 genes.
The model file names no subsystems; reactions are grouped by the subsystem or pathway that their identifiers have in BiGG, VMH, KEGG or MetaCyc, so a group may be only a fragment of its pathway.

reaction | equation | compartment | EC | gene rule | PMID
D-ribulose 5-phosphate formate-lyase (L-3,4-dihydroxybutan-2-one 4-phosphate-forming) | D-Ribulose5-phosphate → Formate + H+ + 3-4-dihydroxy-2-butanone4-phosphate | cytosol | 4.1.99.12 | CL1_RS00210 | -
5-amino-6-(D-ribitylamino)uracil butanedionetransferase | 4--1-D-Ribitylamino-5-aminouracil + 3-4-dihydroxy-2-butanone4-phosphate ⇌ 2 H2O + Phosphate + H+ + 6-7-Dimethyl-8--1-D-ribityllumazine | cytosol | 2.5.1.78 | ribH [CL1_RS00205] | -
6,7-Dimethyl-8-(1-D-ribityl)lumazine:6,7-dimethyl-8-(1-D-ribityl)lumazine 2,3-butanediyltransferase | H+ + 2 6-7-Dimethyl-8--1-D-ribityllumazine → Riboflavin + 4--1-D-Ribitylamino-5-aminouracil | cytosol | 2.5.1.9 | - | -
ATP:riboflavin 5'-phosphotransferase | ATP + Riboflavin → ADP + FMN + H+ | cytosol | 2.7.1.26 | - | -
ATP:FMN adenylyltransferase | ATP + FMN → PPi + FAD | cytosol | 2.7.7.2 | - | -
GTP 7,8-8,9-dihydrolase (diphosphate-forming) | 3 H2O + GTP → PPi + Formate + 3 H+ + 2,5-Diamino-6-(5'-phosphoribosylamino)-4-pyrimidineone | cytosol | 3.5.4.25 | CL1_RS00210 | -
2,5-Diamino-6-hydroxy-4-(5-phosphoribosylamino)-pyrimidine 2-aminohydrolase | H2O + H+ + 2,5-Diamino-6-(5'-phosphoribosylamino)-4-pyrimidineone → NH3 + 5-Amino-6--5-phosphoribosylaminouracil | cytosol | 3.5.4.26 | ribD [CL1_RS00220] | -
5-amino-6-(5-phosphoribitylamino)uracil:NADP+ 1'-oxidoreductase | NADP + 5-Amino-6--5-phosphoribitylaminouracil ⇌ NADPH + H+ + 5-Amino-6--5-phosphoribosylaminouracil | cytosol | 1.1.1.193 | ribD [CL1_RS00220] | -
pyrimidine phosphatase | H2O + 5-Amino-6--5-phosphoribitylaminouracil → Phosphate + 4--1-D-Ribitylamino-5-aminouracil | cytosol | 3.1.3.-, 3.1.3.104 | - | -

Genes: CL1_RS00210, ribH, ribD

Subsystem: Riboflavin metabolism